Glycerophospholipid metabolism in Alcanivorax profundi

Class: Membrane lipid metabolism. Proteins placed by automatic annotation (unreviewed entries).

Member: glycerol-3-phosphate dehydrogenase [NAD(P)(+)] (EC 1.1.1.94); glycerol-3-phosphate dehydrogenase (NAD(+)) (EC 1.1.1.8). Genes: gpsA (D4A39_05065, A0A418Y402)
  sn-glycerol 3-phosphate + NAD(+) = dihydroxyacetone phosphate + NADH + H(+) [RHEA:11092]
  sn-glycerol 3-phosphate + NADP(+) = dihydroxyacetone phosphate + NADPH + H(+) [RHEA:11096]
